AGORA2 Propionibacterium acidifaciens F0233: Tryptophan metabolism
Organism: Propionibacterium acidifaciens F0233
8 reactions and 5 genes.
Reactions are grouped by the subsystem they have in other AGORA2 strains.

1. Acetyl Coenzyme A C-Acetyltransferase, EC 2.3.1.9
   2 Acetyl-CoA ⇌ Acetoacetyl-CoA + CoA  (cytoplasm)
   Genes: HMPREF0682_RS06520 or HMPREF0682_RS06520
   Rhea 21039; KEGG R00238; MetaNetX MNXR95194

2. anthranilate synthase, EC 4.1.3.27
   chorismate + L-glutamine → anthranilate + L-glutamate + H+ + Pyruvate  (cytoplasm)
   Genes: HMPREF0682_RS03645 and unknown gene
   MetaNetX MNXR32743

3. anthranilate phosphoribosyltransferase, EC 2.4.2.18
   anthranilate + 5-Phospho-alpha-D-ribose 1-diphosphate → Diphosphate + N-(5-Phospho-D-ribosyl)anthranilate  (cytoplasm)
   Genes: HMPREF0682_RS04725
   MetaNetX MNXR68365

4. anthranilate synthase 2, EC 4.1.3.27
   chorismate + Ammonium → anthranilate + H2O + H+ + Pyruvate  (cytoplasm)
   Genes: HMPREF0682_RS03645 and unknown gene
   MetaNetX MNXR81688

5. indole-3-glycerol-phosphate synthase, EC 4.1.1.48
   1-(2-Carboxyphenylamino)-1-deoxy-D-ribulose 5-phosphate + H+ → C-(3-Indolyl)-glycerol 3-phosphate + CO2 + H2O  (cytoplasm)
   Genes: HMPREF0682_RS03365
   MetaNetX MNXR3091

6. tryptophan synthase (indoleglycerol phosphate), EC 4.2.1.20
   C-(3-Indolyl)-glycerol 3-phosphate + L-serine → Glyceraldehyde 3-phosphate + H2O + L-tryptophan  (cytoplasm)
   Genes: HMPREF0682_RS03370 and unknown gene
   MetaNetX MNXR7565

7. (1S,2R)-1-C-(indol-3-yl)glycerol 3-phosphate, EC 4.2.1.20
   C-(3-Indolyl)-glycerol 3-phosphate ⇌ Glyceraldehyde 3-phosphate + Indole  (cytoplasm)
   Genes: HMPREF0682_RS03370 and unknown gene
   MetaNetX MNXR9546

8. tryptophan synthase (indole), EC 4.2.1.122, 4.2.1.20
   Indole + L-serine → H2O + L-tryptophan  (cytoplasm)
   Genes: HMPREF0682_RS03370 and unknown gene

Genes: HMPREF0682_RS06520, HMPREF0682_RS04725, HMPREF0682_RS03645, HMPREF0682_RS03365, HMPREF0682_RS03370